2663847.3 (emmamglass/ProbioticsAndWomensHealth): Steroid degradation
Organism: Arsenicicoccus cauae
3 reactions and 5 genes.
The model file names no subsystems; reactions are grouped by the subsystem or pathway that their identifiers have in BiGG, VMH, KEGG or MetaCyc, so a group may be only a fragment of its pathway.
Gene identifiers with a prefix, such as gav:C5O27_07040, appear to be sequence matches in KEGG and can belong to other species.

1. Androsta-1,4-Diene-3,17-Dione,Nadh:Oxygen Oxidoreductase (9Alpha-Hydroxylating), EC 1.14.13.142
   1,4-Androstadiene-3,17-dione + NADH + O2 + H+ => 9alpha-Hydroxyandrosta-1,4-diene-3,17-dione + H2O + NAD  (cytosol)
   Genes: gav:C5O27_07040

2. 5-androstene-3,17-dione delta5-delta4-isomerase, EC 5.3.3.1
   5-Androstene-3,17-dione <=> Androstenedione  (cytosol)
   Genes: kse:Ksed_03450 or sauo:BV401_39995

3. Cholesterol:oxygen oxidoreductase, EC 1.1.3.6
   Cholesterol + O2 => Cholestenone + H2O2  (cytosol)
   Genes: ars:ADJ73_10450 or actn:L083_2883

Genes: gav:C5O27_07040, kse:Ksed_03450, sauo:BV401_39995, ars:ADJ73_10450, actn:L083_2883